Glycolate biosynthesis in Pseudomonas palleroniana

Class: Organic acid metabolism. Proteins placed by automatic annotation (unreviewed entries).

Sub-pathway: glycolate from 2-phosphoglycolate
Step 1 of 1: phosphoglycolate phosphatase (EC 3.1.3.18). Genes: C9383_15615 (A0A1H5LSI6)
  2-phosphoglycolate + H2O = glycolate + phosphate [RHEA:14369]
